One subsystem of EMBL GEMs Paracoccus aminovorans HPD 2, a genome-scale metabolic model of Paracoccus aminovorans HPD 2: 5 reactions and 3 genes.
The model file names no subsystems; reactions are grouped by the subsystem or pathway that their identifiers have in BiGG, VMH, KEGG or MetaCyc, so a group may be only a fragment of its pathway.

reaction | equation | compartment | EC | gene rule | PMID
Acetyl CoA C acyltransferase  decanoyl CoA | Acetyl-CoA + Decanoyl CoA <=> 3-Oxododecanoyl-CoA + CoA | cytosol | 2.3.1.16 | - | -
Acetyl CoA C acyltransferase  dodecanoyl CoA | Acetyl-CoA + Dodecanoyl CoA n C120CoA <=> 3-Oxotetradecanoyl-CoA + CoA | cytosol | - | - | -
Acyl CoA dehydrogenase  2 methylbutnoyl CoA | O2 + 2 2-Methylbutanoyl-CoA => 2 H2O + 2 Trans-2-Methylbut-2-enoyl-CoA | cytosol | 1.3.99.2 | WP_062563604.1 | -
Acyl CoA dehydrogenase  decanoyl CoA | NAD+ + Decanoyl CoA <=> Trans-Dec-2-enoyl-CoA + H+ + NADH | cytosol | 1.1.1, 1.3.99.3 | WP_062560264.1 or WP_062562019.1 | -
Acyl CoA dehydrogenase  dodecanoyl CoA | NAD+ + Dodecanoyl CoA n C120CoA <=> H+ + NADH + Trans Dodec 2 enoyl CoA | cytosol | - | WP_062560264.1 or WP_062562019.1 | -

Genes: WP_062563604.1, WP_062560264.1, WP_062562019.1

Subsystem: Lipids